# Nutrient uptake > nitrogen assimilation > aspartate aminotransferase

Organism: Amborella trichopoda
Source: MapMan bin assignment (PLAZA 5.0)

Genes assigned to this bin (3):
- ATR0315G099
- ATR0629G123
- ATR0127G022

Identifier: 25.1.6
Parent bin: Nutrient uptake > nitrogen assimilation
